Redox homeostasis > thiol-based redox regulation > thioredoxin activities > O-type thioredoxin
Arabidopsis thaliana, MapMan bin assignment (PLAZA 5.0)

Identifier: 10.4.3.3
Parent bin: Redox homeostasis > thiol-based redox regulation > thioredoxin activities

Genes assigned to this bin (2):
- TO1 (thioredoxin O1)
- TO2 (thioredoxin O2)
